Organism: Flavobacterium microcysteis. Proteins placed by automatic annotation (unreviewed entries).

Other members. Genes: FJA49_03515 (A0A501QH32)

Pathway: UDP-alpha-D-xylose biosynthesis (nucleotide-sugar biosynthesis) in Flavobacterium microcysteis.
